LPS lipid A biosynthesis in Bacillus benzoevorans

Class: Bacterial outer membrane biogenesis. Proteins placed by automatic annotation (unreviewed entries).

Member: glucosamine-1-phosphate N-acetyltransferase (EC 2.3.1.157); UDP-N-acetylglucosamine diphosphorylase (EC 2.7.7.23). Genes: glmU (HNR53_004156, A0A7X0LXC7)
  alpha-D-glucosamine 1-phosphate + acetyl-CoA = N-acetyl-alpha-D-glucosamine 1-phosphate + CoA + H(+) [RHEA:13725]
  N-acetyl-alpha-D-glucosamine 1-phosphate + UTP + H(+) = UDP-N-acetyl-alpha-D-glucosamine + diphosphate [RHEA:13509]
